L-kynurenine degradation in Phaetusa simplex

Class: Amino-acid degradation. Proteins placed by automatic annotation (unreviewed entries).

Sub-pathway: kynurenate from L-kynurenine
Step 1 of 2: kynurenine--oxoglutarate transaminase (EC 2.6.1.7); cysteine-S-conjugate beta-lyase (EC 4.4.1.13); kynurenine--glyoxylate transaminase (EC 2.6.1.63). Genes: Kyat3 (PHASIM_R12278, A0A7L4AXL1)
  L-kynurenine + 2-oxoglutarate = kynurenate + L-glutamate + H2O [RHEA:65560]
  an S-substituted L-cysteine + H2O = a thiol + pyruvate + NH4(+) [RHEA:18121]
  L-kynurenine + glyoxylate = kynurenate + glycine + H2O [RHEA:65896]
  3-hydroxy-L-kynurenine + glyoxylate = xanthurenate + glycine + H2O [RHEA:65900]
